Organism: Davidia involucrata
Source: MapMan bin assignment (PLAZA 5.0)

Genes assigned to this bin (4):
Dinv38345, Dinv44451, Dinv19606, Dinv42502

MapMan bin: Cell cycle organisation > cytokinesis > endoplasmic reticulum (ER) reorganisation > ER body formation factor (NAIP)
Identifier: 13.4.5.4
Parent bin: Cell cycle organisation > cytokinesis > endoplasmic reticulum (ER) reorganisation
